A KEGG organism pathway
Organism: Anabaena sp. WA102 (Prokaryotes > Bacteria > Cyanobacteriota > Anabaena)
Genes are placed on KEGG's reference pathway by orthology. The organism may not use every step.

[Reaction sequence 1]
1. L-Glutamate => N-Acetyl-L-glutamate. Acetyl-CoA + L-Glutamate <=> CoA + N-Acetyl-L-glutamate (R00259, EC 2.3.1.1). Catalysed by glutamate N-acetyltransferase / amino-acid N-acetyltransferase: AA650_14425.
2. N-Acetyl-L-glutamate => N-Acetyl-L-glutamate 5-phosphate. ATP + N-Acetyl-L-glutamate <=> ADP + N-Acetyl-L-glutamate 5-phosphate (R02649, EC 2.7.2.8). Catalysed by acetylglutamate kinase: AA650_03900.
3. N-Acetyl-L-glutamate 5-phosphate => N-Acetyl-L-glutamate 5-semialdehyde. N-Acetyl-L-glutamate 5-semialdehyde + Orthophosphate + NADP+ <=> N-Acetyl-L-glutamate 5-phosphate + NADPH + H+ (R03443, EC 1.2.1.38). Catalysed by N-acetyl-gamma-glutamyl-phosphate reductase: argC (AA650_11175).
4. N-Acetyl-L-glutamate 5-semialdehyde => N-Acetylornithine. N-Acetylornithine + 2-Oxoglutarate <=> N-Acetyl-L-glutamate 5-semialdehyde + L-Glutamate (R02283, EC 2.6.1.11). Catalysed by acetylornithine/N-succinyldiaminopimelate aminotransferase: AA650_10650.
5. N-Acetylornithine <=> L-Ornithine. N-Acetylornithine + L-Glutamate <=> L-Ornithine + N-Acetyl-L-glutamate (R02282, EC 2.3.1.35). Catalysed by glutamate N-acetyltransferase / amino-acid N-acetyltransferase: AA650_14425.

[Reaction sequence 2]
1. Ammonia => L-Glutamine. ATP + L-Glutamate + Ammonia <=> ADP + Orthophosphate + L-Glutamine (R00253, EC 6.3.1.2). Catalysed by glutamine synthetase: AA650_19710.
2. L-Glutamine => Carbamoyl phosphate. 2 ATP + L-Glutamine + HCO3- + H2O <=> 2 ADP + Orthophosphate + L-Glutamate + Carbamoyl phosphate (R00575, EC 6.3.5.5). Catalysed by carbamoyl-phosphate synthase large subunit: AA650_00105, carB (AA650_11985); carbamoyl-phosphate synthase small subunit: AA650_09645.
3. Carbamoyl phosphate => L-Citrulline. Carbamoyl phosphate + L-Ornithine <=> Orthophosphate + L-Citrulline (R01398, EC 2.1.3.3). Catalysed by ornithine carbamoyltransferase: AA650_02255.
4. L-Citrulline => N-(L-Arginino)succinate. ATP + L-Citrulline + L-Aspartate <=> AMP + Diphosphate + N-(L-Arginino)succinate (R01954, EC 6.3.4.5). Catalysed by argininosuccinate synthase: AA650_24850.
5. N-(L-Arginino)succinate => L-Arginine. N-(L-Arginino)succinate <=> Fumarate + L-Arginine (R01086, EC 4.3.2.1). Catalysed by argininosuccinate lyase: AA650_09175.
6. L-Arginine => CO2 + Ammonia. L-Arginine + 2 H2O <=> L-Ornithine + CO2 + 2 Ammonia (R13308, EC 3.5.3.27). Catalysed by arginine dihydrolase / ornithine cyclodeaminase: AA650_06965.

[Further reactions]
* L-Glutamate <=> Ammonia. L-Glutamate + NAD+ + H2O <=> 2-Oxoglutarate + Ammonia + NADH + H+ (R00243, EC 1.4.1.3). Catalysed by glutamate dehydrogenase (NAD(P)+): AA650_12700.
* L-Glutamate <=> Ammonia. L-Glutamate + NADP+ + H2O <=> 2-Oxoglutarate + Ammonia + NADPH + H+ (R00248, EC 1.4.1.3). Catalysed by glutamate dehydrogenase (NAD(P)+): AA650_12700.
* L-Glutamine => Ammonia. L-Glutamine + H2O <=> L-Glutamate + Ammonia (R00256, EC 3.5.1.2). Catalysed by glutaminase: AA650_10105; phosphoribosylformylglycinamidine synthase subunit PurQ / glutaminase: AA650_05920.
* Urea => Ammonia + HCO3-. Urea + 2 H2O <=> HCO3- + 2 Ammonia (R13420, EC 3.5.1.5). Catalysed by urease subunit alpha: ureC (AA650_23360); urease subunit beta: AA650_23355; urease subunit gamma: ureA (AA650_23340).
* 2-Oxoglutarate => L-Glutamate. L-Aspartate + 2-Oxoglutarate <=> Oxaloacetate + L-Glutamate (R00355, EC 2.6.1.1). Catalysed by aspartate aminotransferase: AA650_14160.

Name of this pathway: Arginine biosynthesis - Anabaena sp. WA102
KEGG pathway awa00220
Class: Metabolism > Amino acid metabolism

[Modules complete in this genome]
* Ornithine biosynthesis, glutamate => ornithine (M00028)
* Arginine biosynthesis, ornithine => arginine (M00844)
* Ornithine-ammonia cycle (M00978)
